Organism: Paraburkholderia largidicola. Proteins placed by automatic annotation (unreviewed entries).

Sub-pathway: isocitrate from oxaloacetate
Step 1 of 2: citrate synthase (unknown stereospecificity) (EC 2.3.3.16); citrate (Si)-synthase (EC 2.3.3.1). Genes: gltA_1 (PPGU16_40900, A0A7I8BR72), gltA_2 (PPGU16_51020, A0A7I8BU43)
  oxaloacetate + acetyl-CoA + H2O = citrate + CoA + H(+) [RHEA:16845]
Step 1 of 2: citrate synthase (unknown stereospecificity) (EC 2.3.3.16); citrate (Si)-synthase (EC 2.3.3.1); 2-methylcitrate synthase (EC 2.3.3.5). Genes: prpC (PPGU16_50920, A0A7I8BU35), PPGU16_74210 (A0A7I8C051)
  oxaloacetate + acetyl-CoA + H2O = citrate + CoA + H(+) [RHEA:16845]
  propanoyl-CoA + oxaloacetate + H2O = (2S,3S)-2-methylcitrate + CoA + H(+) [RHEA:23780]
Step 2 of 2: aconitate hydratase (EC 4.2.1.3); 2-methylisocitrate dehydratase (EC 4.2.1.99). Genes: acnB (PPGU16_39830, A0A7I8BQ37), citB (PPGU16_50890, A0A7I8BTR7)
  citrate = D-threo-isocitrate [RHEA:10336]
  (2S,3R)-3-hydroxybutane-1,2,3-tricarboxylate = 2-methyl-cis-aconitate + H2O [RHEA:17941]

Sub-pathway: succinate from succinyl-CoA (ligase route)
Step 1 of 1: succinate--CoA ligase (ADP-forming) (EC 6.2.1.5); succinate--CoA ligase (GDP-forming) (EC 6.2.1.4). Genes: sucC_1 (PPGU16_04790, A0A7I8BFP0), sucD (PPGU16_04800, A0A7I8BG82), sucD (PPGU16_55210, A0A7I8BUR7), sucC_2 (PPGU16_55220, A0A7I8BVC9)
  succinate + ATP + CoA = succinyl-CoA + ADP + phosphate [RHEA:17661]
  GTP + succinate + CoA = succinyl-CoA + GDP + phosphate [RHEA:22120]

Sub-pathway: fumarate from succinate (eukaryal route)
Step 1 of 1: succinate dehydrogenase (EC 1.3.5.1). Genes: sdhA_2 (PPGU16_50990, A0A7I8C0B5)
  a quinone + succinate = fumarate + a quinol [RHEA:40523]

Sub-pathway: (S)-malate from fumarate
Step 1 of 1: fumarate hydratase (EC 4.2.1.2). Genes: fumC_1 (PPGU16_08690, A0A7I8BGN7), fumC_2 (PPGU16_78530, A0A7I8C135)
  (S)-malate = fumarate + H2O [RHEA:12460]

Not placed at a step:
Other members. Genes: PPGU16_06050 (A0A7I8BGH6), sdhD_1 (PPGU16_50980, A0A7I8BUZ3), PPGU16_67250 (A0A7I8BZP9), PPGU16_76800 (A0A7I8C1A9), PPGU16_75660 (A0A7I8C1V7), PPGU16_75370 (A0A7I8C337)

Pathway: tricarboxylic acid cycle (carbohydrate metabolism) in Paraburkholderia largidicola.
